Organism: Acer truncatum
Source: MapMan bin assignment (PLAZA 5.0)

Genes assigned to this bin (1):
- Atru.chr1.396

MapMan bin: Protein biosynthesis > organelle machinery > mitochondrial ribosome > small ribosomal subunit proteome > component mtRPS9
Identifier: 17.7.1.2.7
Parent bin: Protein biosynthesis > organelle machinery > mitochondrial ribosome > small ribosomal subunit proteome
